A KEGG organism pathway
Organism: Propithecus coquereli (Coquerel's sifaka) (Eukaryotes > Animals > Mammals > Primates)
Projected from a reference pathway through KEGG orthologs, so not all of it need apply to this organism.

Interactions and regulation (reference wiring, genes placed by orthology):
- Key: -> activation, -| inhibition, => induced expression, =| repressed expression, --- binding, -+- dissociation, ..> indirect effect, -/- lost interaction, ... state change.
- L-Glutamate is linked to GRM1/GRM5, GRM2 group (GRM2, GRM3, GRM4, GRM6, GRM7, 105818635 [GRM8]), GRIN3A group (GRIN3A, GRIN3B, GRIN1, GRIN2A, GRIN2B, GRIN2C, GRIN2D), GRIA1 group (GRIA1, GRIA2, GRIA3, GRIA4), GRIK1 group (GRIK1, GRIK3, GRIK4, GRIK5, 105815781 [GRIK2]) and SLC1A1 group (SLC1A1, SLC1A2, SLC1A3, SLC1A6, SLC1A7) (relation type not given)
- GRM1/GRM5 -> GNAQ; GNAS/105820083 [GNAS]
- GNAQ -> PLCB1 group (PLCB1, PLCB4, PLCB2, PLCB3)
- PLCB1 group is linked to PRKCA/PRKCB/PRKCG via Diacylglycerol
- GNAS/105820083 [GNAS] -> ADCY1 group (ADCY1, ADCY2, ADCY3, ADCY5, ADCY6, ADCY7, ADCY8, ADCY9, ADCY4)
- ADCY1 group is linked to PRKACA/PRKACB via 3',5'-Cyclic AMP
- GRM2 group -> GNB5 group (GNB5, GNAI3, GNAI1, GNAI2, GNAO1, GNB1, GNB2, GNB3, GNG3, GNG4, GNG5, GNG2, GNB4, 105812945 [GNG11])
- GNB5 group -| ADCY2 group (ADCY1, ADCY2, ADCY3, ADCY5, ADCY6, ADCY7, ADCY8, ADCY9, ADCY4, GABRR1, GABRR2, GABRR3)
- Calcium cation/Sodium cation is linked to GRIN3A group (relation type not given)
- Sodium cation is linked to GRIA1 group (relation type not given)
- L-Adrenaline/L-Noradrenaline is linked to ADRA1D/ADRA1B/ADRA1A, ADRB1/ADRB2, ADRA2A/ADRA2B/ADRA2C and SLC6A2 (relation type not given)
- ADRA1D/ADRA1B/ADRA1A -> GNA11/GNAQ
- GNA11/GNAQ -> PLCB1 group
- ADRA2A/ADRA2B/ADRA2C -> GNB5 group
- GNB5 group -| ADCY1 group
- ADRB1/ADRB2 -> GNAS/105820083 [GNAS]
- L-Adrenaline/L-Noradrenaline is linked to SLC18A2/SLC18A1 (relation type not given)
- Sodium cation/Calcium cation is linked to GRIK1 group (relation type not given)
- L-Glutamate is linked to SLC17A7/SLC17A6/SLC17A8 (relation type not given)
- Histamine is linked to HRH1, HRH2 and HRH3 (relation type not given)
- HRH3 -> GNB5 group
- HRH2 -> GNAS/105820083 [GNAS]
- HRH1 -> GNA11/GNAQ
- Histamine is linked to SLC18A2/SLC18A1 (relation type not given)
- 4-Aminobutanoate is linked to GABBR2/GABBR1, GABRR1 group (GABRR1, GABRR2, GABRR3, GABRA2, GABRA4, GABRA6, GABRA1, GABRA5, GABRA3, GABRB1, GABRB2, GABRB3, GABRD, GABRE, GABRG1, GABRG3, GABRP, GABRQ) and SLC6A1 group (SLC6A1, SLC6A12, SLC6A13, 105818990 [SLC6A11], 105818991 [SLC6A11]) (relation type not given)
- GABBR2/GABBR1 -> GNB5 group
- Glycine is linked to GLRA1/GLRB/GLRA3 and SLC6A5/SLC6A9 (relation type not given)
- Cl- is linked to GLRA1/GLRB/GLRA3 (relation type not given)
- 4-Aminobutanoate is linked to SLC32A1 (relation type not given)
- ATP/ADP/UTP is linked to P2RY1 group (P2RY1, P2RY2, P2RY4, P2RY6) (relation type not given)
- P2RY1 group -> GNA11/GNAQ
- Acetylcholine is linked to CHRM1/CHRM3/CHRM5, CHRM2/CHRM4 and CHRNA3 group (CHRNA3, CHRNA4, CHRNA7, CHRNB2, CHRNB4, CHRNA6) (relation type not given)
- CHRM2/CHRM4 -> GNB5 group
- CHRM1/CHRM3/CHRM5 -> GNA11/GNAQ
- Glycine is linked to SLC32A1 (relation type not given)
- ADP/UDP-glucose is linked to P2RY13/P2RY12/P2RY14 (relation type not given)
- P2RY13/P2RY12/P2RY14 -> GNB5 group
- ATP is linked to P2RX2 group (P2RX2, P2RX3, P2RX4, P2RX5, P2RX6) (relation type not given)
- ATP is linked to ADORA1 (relation type not given)
- ADORA1 -> GNAS/105820083 [GNAS]
- Adenosine is linked to ADORA2A/ADORA2B (relation type not given)
- ADORA2A/ADORA2B -> GNB5 group
- Sodium cation/Calcium cation is linked to P2RX2 group (relation type not given)
- ACHE is linked to CHAT via Choline
- CHAT is linked to SLC18A3 via Acetylcholine
- Sodium cation/Calcium cation is linked to CHRNA3 group (relation type not given)
- POMC -> MC3R/MC4R
- MC3R/MC4R -> GNAS/105820083 [GNAS]
- ATP is linked to SLC17A9 (relation type not given)
- Dopamine is linked to DRD1, 105825144 [DRD5], DRD2/DRD3/DRD4 and SLC6A3 (relation type not given)
- DRD1 -> GNAQ
- DRD2/DRD3/DRD4 -> GNB5 group
- GNB5 group -| ADCY5
- 105825144 [DRD5] -> GNAL/GNAS/105820083 [GNAS]
- GNAL/GNAS/105820083 [GNAS] -> ADCY5
- ADCY5 is linked to PRKACA/PRKACB via 3',5'-Cyclic AMP
- Dopamine is linked to SLC18A2/SLC18A1 (relation type not given)
- AGRP -| MC3R/MC4R
- POMC -> OGFRL1 group (OGFRL1, OGFR, OPRD1, OPRK1, OPRL1, OPRM1)
- OGFRL1 group -> GNB5 group
- PDYN -> OGFRL1 group
- TAC4/TAC1 -> TACR1
- TACR1 -> GNA11/GNAQ
- Serotonin is linked to HTR2A/HTR2B/HTR2C, HTR4/HTR6/HTR7, HTR1E group (HTR1E, HTR1F, HTR1B, HTR1D, HTR1A, HTR5A, 105810645 [HTR5]), HTR3A and SLC6A4 (relation type not given)
- HTR1E group -> GNB5 group
- HTR4/HTR6/HTR7 -> GNAS/105820083 [GNAS]
- HTR2A/HTR2B/HTR2C -> GNA11/GNAQ
- TAC1 -> TACR2
- TACR2 -> GNA11/GNAQ
- TAC3 -> TACR3
- TACR3 -> GNA11/GNAQ
- Sodium cation is linked to HTR3A (relation type not given)
- Serotonin is linked to SLC18A2/SLC18A1 (relation type not given)

Genes:
- CHAT (105825962): choline O-acetyltransferase [K00623; EC 2.3.1.6]
- ACHE (105806024): acetylcholinesterase isoform X1 [K01049; EC 3.1.1.7]
- PRKCA (105820421): protein kinase C alpha type [K02677; EC 2.7.11.13]
- CHRM1 (105827324): muscarinic acetylcholine receptor M1 [K04129]
- CHRM2 (105809011): muscarinic acetylcholine receptor M2 [K04130]
- CHRM3 (105823096): muscarinic acetylcholine receptor M3 [K04131]
- CHRM4 (105811087): muscarinic acetylcholine receptor M4 [K04132]
- CHRM5 (105814510): muscarinic acetylcholine receptor M5 [K04133]
- ADRA1A (105825279): alpha-1A adrenergic receptor isoform X1 [K04135]
- ADRA1B (105810768): adrenergic receptor alpha-1B [K04136]
- ADRA1D (105806210): adrenergic receptor alpha-1D [K04137]
- ADRA2A (105825989): adrenergic receptor alpha-2A [K04138]
- ADRA2B (105808302): adrenergic receptor alpha-2B [K04139]
- ADRA2C (105818899): adrenergic receptor alpha-2C [K04140]
- ADRB1 (105825995): adrenergic receptor beta-1 [K04141]
- ADRB2 (105821545): adrenergic receptor beta-2 [K04142]
- DRD1 (105824849): D(1A) dopamine receptor [K04144]
- DRD2 (105822219): D(2) dopamine receptor isoform X1 [K04145]
- DRD3 (105816746): dopamine receptor D3 [K04146]
- DRD4 (105816504): dopamine receptor D4 [K04147]
- HRH1 (105819000): histamine H1 receptor [K04149]
- HRH2 (105824848): histamine receptor H2 [K04150]
- HRH3 (105818534): histamine receptor H3 [K04151]
- HTR1E (105805330): 5-hydroxytryptamine receptor 1 [K04153]
- HTR1F (105810357): 5-hydroxytryptamine receptor 1 [K04153]
- HTR1B (105811779): 5-hydroxytryptamine receptor 1 [K04153]
- HTR1D (105815680): 5-hydroxytryptamine receptor 1 [K04153]
- HTR1A (105826560): 5-hydroxytryptamine receptor 1 [K04153]
- HTR2A (105809924): 5-hydroxytryptamine receptor 2A isoform X1 [K04157]
- HTR2B (105816718): 5-hydroxytryptamine receptor 2B [K04157]
- HTR2C (105817734): 5-hydroxytryptamine receptor 2C [K04157]
- HTR4 (105821553): 5-hydroxytryptamine receptor 4 [K04160]
- 105810645: 5-hydroxytryptamine receptor 5 [K04161]
- HTR5A (105818213): 5-hydroxytryptamine receptor 5 [K04161]
- HTR6 (105820448): 5-hydroxytryptamine receptor 6 [K04162]
- HTR7 (105822671): 5-hydroxytryptamine receptor 7 isoform X1 [K04163]
- MC3R (105811598): melanocortin 3 receptor [K04201]
- MC4R (105816362): melanocortin 4 receptor [K04202]
- OPRD1 (105811672): delta-type opioid receptor [K04213]
- OPRK1 (105824066): kappa-type opioid receptor [K04214]
- OPRM1 (105812375): mu-type opioid receptor [K04215]
- OPRL1 (105809579): nociceptin receptor [K04216]
- TACR1 (105826869): tachykinin receptor 1 [K04222]
- TACR2 (105821902): tachykinin receptor 2 [K04223]
- TACR3 (105818947): tachykinin receptor 3 [K04224]
- ADORA1 (105819633): adenosine receptor A1 [K04265]
- ADORA2A (105823743): adenosine receptor A2a [K04266]
- ADORA2B (105816111): adenosine receptor A2b [K04267]
- P2RY2 (105811524): P2Y purinoceptor 2 isoform X1 [K04269]
- P2RY1 (105809122): P2Y purinoceptor 1 [K04270]
- P2RY4 (105809558): P2Y purinoceptor 4 [K04271]
- P2RY6 (105811420): P2Y purinoceptor 6 [K04272]
- P2RY12 (105809173): P2Y purinoceptor 12 [K04298]
- P2RY14 (105809176): P2Y purinoceptor 14 [K04299]
- PRKACA (105807940): cAMP-dependent protein kinase catalytic subunit alpha isoform X1 [K04345; EC 2.7.11.11]
- PRKACB (105823839): cAMP-dependent protein kinase catalytic subunit beta isoform X1 [K04345; EC 2.7.11.11]
- GNAO1 (105820872): guanine nucleotide-binding protein G(o) subunit alpha isoform X1 [K04534]
- GNB1 (105820912): guanine nucleotide-binding protein G(I)/G(S)/G(T) subunit beta-1 [K04536]
- GNB2 (105806018): guanine nucleotide-binding protein G(I)/G(S)/G(T) subunit beta-2 [K04537]
- GNB4 (105806301): guanine nucleotide-binding protein subunit beta-4 [K04538]
- GNB5 (105821386): guanine nucleotide-binding protein subunit beta-5 [K04539]
- GNG3 (105827172): guanine nucleotide-binding protein G(I)/G(S)/G(O) subunit gamma-3 [K04540]
- GNG4 (105823098): guanine nucleotide-binding protein G(I)/G(S)/G(O) subunit gamma-4 [K04541]
- GNG5 (105819816): guanine nucleotide-binding protein G(I)/G(S)/G(O) subunit gamma-5 [K04542]
- 105812945: guanine nucleotide-binding protein G(I)/G(S)/G(O) subunit gamma-11 [K04546]
- GRM1 (105819328): metabotropic glutamate receptor 1 isoform X1 [K04603]
- GRM5 (105808222): metabotropic glutamate receptor 5 [K04604]
- GRM2 (105813327): metabotropic glutamate receptor 2 [K04605]
- GRM3 (105809663): metabotropic glutamate receptor 3 [K04606]
- GRM4 (105812202): metabotropic glutamate receptor 4 [K04607]
- GRM6 (105814878): metabotropic glutamate receptor 6 [K04608]
- GRM7 (105822285): metabotropic glutamate receptor 7 [K04609]
- 105818635: metabotropic glutamate receptor 8 [K04610]
- GABBR2 (105805382): gamma-aminobutyric acid type B receptor subunit 2 [K04615]
- GABBR1 (105823039): gamma-aminobutyric acid type B receptor subunit 1 [K04615]
- GNAI3 (105813715): guanine nucleotide-binding protein G(k) subunit alpha [K04630]
- GNAI1 (105815218): guanine nucleotide-binding protein G(i) subunit alpha-1 isoform X1 [K04630]
- GNAI2 (105821123): guanine nucleotide-binding protein G(i) subunit alpha-2 isoform X1 [K04630]
- 105820083: neuroendocrine secretory protein 55-like [K04632]
- GNAS (105820084): guanine nucleotide-binding protein G(s) subunit alpha isoforms XLas isoform X1 [K04632]
- GNAL (105814872): guanine nucleotide-binding protein G(olf) subunit alpha isoform X1 [K04633]
- GNAQ (105815495): guanine nucleotide-binding protein G(q) subunit alpha [K04634]
- GNA11 (105811873): guanine nucleotide-binding protein subunit alpha-11 [K04635]
- CHRNA3 (105816448): nicotinic acetylcholine receptor alpha-3 [K04805]
- CHRNA4 (105818536): nicotinic acetylcholine receptor alpha-4 [K04806]
- CHRNA6 (105819665): nicotinic acetylcholine receptor alpha-6 [K04808]
- CHRNA7 (105808941): neuronal acetylcholine receptor subunit alpha-7 isoform X1 [K04809]
- CHRNB2 (105821819): nicotinic acetylcholine receptor beta-2 [K04813]
- CHRNB4 (105816471): nicotinic acetylcholine receptor beta-4 [K04815]
- HTR3A (105822223): 5-hydroxytryptamine receptor 3A [K04819]
- SLC6A1 (105818999): sodium- and chloride-dependent GABA transporter 1 [K05034]
- SLC6A2 (105825014): solute carrier family 6 (neurotransmitter transporter, noradrenalin) member 2 [K05035]
- SLC6A3 (105825819): sodium-dependent dopamine transporter [K05036]
- SLC6A4 (105820759): solute carrier family 6 (neurotransmitter transporter, serotonin) member 4 [K05037]
- SLC6A5 (105809648): solute carrier family 6 (neurotransmitter transporter, glycine) member 5/9 [K05038]
- SLC6A9 (105814094): solute carrier family 6 (neurotransmitter transporter, glycine) member 5/9 [K05038]
- 105818990: sodium- and chloride-dependent GABA transporter 3-like [K05044]
- 105818991: sodium- and chloride-dependent GABA transporter 3-like [K05044]
- SLC6A12 (105812915): sodium- and chloride-dependent betaine transporter isoform X1 [K05045]
- SLC6A13 (105812917): sodium- and chloride-dependent GABA transporter 2 [K05046]
- GABRA2 (105806682): gamma-aminobutyric acid receptor subunit alpha-2 [K05175]
- GABRA4 (105806700): gamma-aminobutyric acid receptor subunit alpha-4 [K05175]
- GABRA6 (105810760): gamma-aminobutyric acid receptor subunit alpha-6 [K05175]
- GABRA1 (105810761): gamma-aminobutyric acid receptor subunit alpha-1 [K05175]
- GABRA5 (105813334): gamma-aminobutyric acid receptor subunit alpha-5 [K05175]
- GABRA3 (105822891): gamma-aminobutyric acid receptor subunit alpha-3 isoform X1 [K05175]
- GABRB1 (105806702): gamma-aminobutyric acid receptor subunit beta-1 isoform X1 [K05181]
- GABRB2 (105810759): gamma-aminobutyric acid receptor subunit beta-2 [K05181]
- GABRB3 (105813331): gamma-aminobutyric acid receptor subunit beta-3 isoform X1 [K05181]
- GABRD (105820917): gamma-aminobutyric acid receptor subunit delta [K05184]
- GABRE (105822900): gamma-aminobutyric acid receptor subunit epsilon [K05185]
- GABRG1 (105806680): gamma-aminobutyric acid receptor subunit gamma-1 [K05186]
- GABRG3 (105813346): gamma-aminobutyric acid receptor subunit gamma-3 [K05186]
- GABRP (105814645): gamma-aminobutyric acid receptor subunit pi isoform X1 [K05189]
- GABRR1 (105805327): gamma-aminobutyric acid receptor subunit rho-1 isoform X1 [K05190]
- GABRR2 (105805354): gamma-aminobutyric acid receptor subunit rho-2 [K05190]
- GABRR3 (105817197): gamma-aminobutyric acid receptor subunit rho-3 [K05190]
- GABRQ (105822894): gamma-aminobutyric acid receptor subunit theta [K05192]
- GLRA1 (105821546): glycine receptor alpha-1 [K05193]
- GLRA3 (105816273): glycine receptor alpha-3 [K05195]
- GLRB (105817328): glycine receptor beta [K05196]
- GRIA1 (105817487): glutamate receptor 1 isoform X1 [K05197]
- GRIA2 (105817329): glutamate receptor 2 [K05198]
- GRIA3 (105826811): glutamate receptor 3 isoform X1 [K05199]
- GRIA4 (105822174): glutamate receptor 4 [K05200]
- GRIK1 (105820795): glutamate receptor, ionotropic kainate 1 [K05201]
- 105815781: glutamate receptor, ionotropic kainate 2 [K05202]
- GRIK3 (105808570): glutamate receptor, ionotropic kainate 3 [K05203]
- GRIK4 (105810845): glutamate receptor, ionotropic kainate 4 [K05204]
- GRIK5 (105817612): glutamate receptor, ionotropic kainate 5 [K05205]
- GRIN1 (105818713): glutamate receptor ionotropic, NMDA 1 isoform X1 [K05208]
- GRIN2A (105813016): glutamate receptor ionotropic, NMDA 2A isoform X1 [K05209]
- GRIN2B (105816683): glutamate receptor ionotropic, NMDA 2B [K05210]
- GRIN2C (105824768): glutamate receptor ionotropic, NMDA 2C [K05211]
- GRIN2D (105809381): glutamate receptor ionotropic, NMDA 2D [K05212]
- GRIN3A (105805390): glutamate receptor ionotropic, NMDA 3A [K05213]
- GRIN3B (105811261): glutamate receptor ionotropic, NMDA 3B [K05214]
- P2RX2 (105820715): P2X purinoceptor 2 [K05216]
- P2RX3 (105810041): P2X purinoceptor 3 [K05217]
- P2RX4 (105825649): P2X purinoceptor 4 [K05218]
- P2RX5 (105816972): P2X purinoceptor 5 [K05219]
- P2RX6 (105822376): P2X purinoceptor 6 [K05221]
- POMC (105816888): pro-opiomelanocortin [K05228]
- AGRP (105823334): agouti related protein [K05231]
- TAC1 (105813014): tachykinin 1 [K05239]
- TAC3 (105816233): tachykinin 3 [K05240]
- TAC4 (105823783): tachykinin 4 [K05241]
- SLC1A1 (105817258): solute carrier family 1 (neuronal/epithelial high affinity glutamate transporter), member 1 [K05612]
- SLC1A2 (105814588): excitatory amino acid transporter 2 isoform X1 [K05613]
- SLC1A3 (105814773): excitatory amino acid transporter 1 isoform X1 [K05614]
- SLC1A6 (105825081): solute carrier family 1 (high affinity glutamate/aspartate transporter), member 6 [K05617]
- SLC1A7 (105806305): solute carrier family 1 (glutamate transporter), member 7 [K05618]
- 105825144: dopamine receptor D5 [K05840]
- PLCB1 (105806167): LOW QUALITY PROTEIN: 1-phosphatidylinositol 4,5-bisphosphate phosphodiesterase beta-1 [K05858; EC 3.1.4.11]
- PLCB4 (105806182): 1-phosphatidylinositol 4,5-bisphosphate phosphodiesterase beta-4 isoform X1 [K05858; EC 3.1.4.11]
- PLCB2 (105814456): 1-phosphatidylinositol 4,5-bisphosphate phosphodiesterase beta-2 [K05858; EC 3.1.4.11]
- PLCB3 (105827297): 1-phosphatidylinositol 4,5-bisphosphate phosphodiesterase beta-3 isoform X1 [K05858; EC 3.1.4.11]
- GNB3 (105805044): guanine nucleotide-binding protein G(I)/G(S)/G(T) subunit beta-3 isoform X1 [K07825]
- GNG2 (105825893): guanine nucleotide-binding protein G(I)/G(S)/G(O) subunit gamma-2 [K07826]
- ADCY1 (105812499): adenylate cyclase type 1 [K08041; EC 4.6.1.1]
- ADCY2 (105821322): adenylate cyclase type 2 [K08042; EC 4.6.1.1]
- ADCY3 (105816960): adenylate cyclase type 3 [K08043; EC 4.6.1.1]
- ADCY4 (105812764): adenylate cyclase type 4 [K08044; EC 4.6.1.1]
- ADCY5 (105808688): adenylate cyclase type 5 [K08045; EC 4.6.1.1]
- ADCY6 (105818188): adenylate cyclase type 6 [K08046; EC 4.6.1.1]
- ADCY7 (105808848): adenylate cyclase type 7 [K08047; EC 4.6.1.1]
- ADCY8 (105813348): adenylate cyclase type 8 isoform X1 [K08048; EC 4.6.1.1]
- ADCY9 (105813177): adenylate cyclase type 9 isoform X1 [K08049; EC 4.6.1.1]
- SLC18A2 (105808722): synaptic vesicular amine transporter [K08155]
- SLC18A1 (105825242): chromaffin granule amine transporter [K08155]
- P2RY13 (105809174): P2Y purinoceptor 13 [K08388]
- SLC17A7 (105809293): vesicular glutamate transporter 1 [K12302]
- SLC17A6 (105809644): vesicular glutamate transporter 2 [K12302]
- SLC17A8 (105826097): vesicular glutamate transporter 3 [K12302]
- SLC17A9 (105818566): MFS transporter, ACS family, solute carrier family 17 (sodium-dependent inorganic phosphate cotransporter), member 9 [K12303]
- SLC5A7 (105826308): solute carrier family 5 (high affinity choline transporter), member 7 [K14387]
- SLC18A3 (105825963): MFS transporter, DHA1 family, solute carrier family 18 (vesicular acetylcholine transporter), member A3 [K14636]
- SLC32A1 (105816577): vesicular inhibitory amino acid transporter [K15015]
- PDYN (105827579): proenkephalin-B [K15840]
- PRKCB (105810946): protein kinase C beta type isoform X1 [K19662; EC 2.7.11.13]
- PRKCG (105809569): protein kinase C gamma type [K19663; EC 2.7.11.13]
- OGFRL1 (105811750): opioid growth factor receptor [K27951]
- OGFR (105818579): opioid growth factor receptor [K27951]

The pathway described above: Neuroactive ligand signaling - Propithecus coquereli (Coquerel's sifaka)
KEGG pathway pcoq04082
Class: Environmental Information Processing > Signaling molecules and interaction

Neuroactive ligand signaling is a process where receptors and ligands on the cell membrane initiate intracellular signaling pathways. It plays a crucial role in the development of various brain disorders.
